Organism: Daucus carota subsp. Sativus
Source: CarrotCyc enzyme list, placed on PMN pathways by enzyme name (computationally predicted pathway/genome database)

Reactions in order:
1. (2E,6E)-farnesyl diphosphate => (E,E)-α-farnesene + diphosphate (EC 4.2.3.46)
   enzyme: (E,E)-alpha-farnesene synthase, encoded by DCAR_027915, DCAR_026971
2. (2E,6E)-farnesyl diphosphate => (E)-β-farnesene + diphosphate (EC 4.2.3.47)
   enzyme: (E)-beta-farnesene synthase, encoded by DCAR_026971
3. (2E,6E)-farnesyl diphosphate => (Z,E)-α-farnesene + diphosphate (EC 4.2.3)
   no enzyme is linked to this step in the database
   follows step 1

Genes (2): DCAR_027915, DCAR_026971

This is the pathway farnesene biosynthesis

Identifier: PWY-5725
Pathway class: Generation of Precursor Metabolites and Energy; Sesquiterpenoid Biosynthesis
Linked pathways: (2E,6E)-farnesyl diphosphate -> trans, trans-farnesyl diphosphate biosynthesis
Evidence in the reference record: experimental
References: PMID 15918888

Summary (from the reference record of this pathway):
Farnesenes are a group of closely related sesquiterpenoids and occur as α- and β- isomers. The α-farnesene can exist in four isomeric forms, (E,E)-α-farnesene, (E,Z), (Z,Z), and (Z,E)-α-farnesene, of these, the most abundant one is (E,E)-alpha;-farnesene. (E,E)-α-farnesene is produced by a number of plant tissues in response to herbivory, wounding, pathogen and general defense [PMID 15896363] and it is emitted as an attractant in codling moth and is a sex pheromone in mice [PMID 1798765]. There is also evidence for differential levels of α-farnesene emissions from the flowers of various ecotypes of Arabidopsis, but it is unclear whether this is the E,E or E,Z form of the compound [PMID 15918888]. (E)-β-farnesene is regarded as an alarm pheromone of aphids and wild potato (S. barthaultii) releases this compound from its trichomes as a defense against aphids. This compound can also be detected in the set of volatiles emitted from Arabidopsis flowers [PMID 15918888]. Biosynthesis of (E,E)-α-farnesene has been extensively studied in apples as they result in a serious physiological condition called scald, affecting the commercial aspects of fruit storage and saleability [PMID 14740213]. Accumulation of (E,E)-α-farnesene is in the the epidermal and hypodermal cell layers of fruits, and high levels are reported in the epicuticular coating of scald-susceptible apples during the first weeks of storage [PMID 14740213]. Farnesenes are synthesized via the mevalonate pathway I through trans, trans-farnesyl diphosphate biosynthesis and the final rate limiting enzyme (farnesene synthase) converts (2E,6E)-farnesyl diphosphate into farnesene.
